Pathway: Chloroalkane and chloroalkene degradation - Streptomyces noursei ZPM
KEGG pathway sall00625
Organism: Streptomyces noursei ZPM (Prokaryotes > Bacteria > Actinomycetota > Streptomyces)
Projected from a reference pathway through KEGG orthologs, so not all of it need apply to this organism.
Class: Metabolism > Xenobiotics biodegradation and metabolism

Reactions:
- Chloroacetaldehyde => Chloroacetic acid. Chloroacetaldehyde + NAD+ + H2O <=> Chloroacetic acid + NADH + H+ (R05286, EC 1.2.1.3). Catalysed by aldehyde dehydrogenase (NAD+): SAZ_11645, SAZ_15390, SAZ_24315, SAZ_27160.
- Chloroacetic acid => Glycolate. Chloroacetic acid + H2O <=> Glycolate + Hydrochloric acid (R05287, EC 3.8.1.3). Catalysed by haloacetate dehalogenase: SAZ_32535.
- trans-3-Chloro-2-propene-1-ol => trans-3-Chloroallyl aldehyde. trans-3-Chloro-2-propene-1-ol + NAD+ <=> trans-3-Chloroallyl aldehyde + NADH + H+ (R05233, EC 1.1.1.1). Catalysed by S-(hydroxymethyl)glutathione dehydrogenase / alcohol dehydrogenase: SAZ_11640, SAZ_15300; alcohol dehydrogenase, propanol-preferring: SAZ_02530, SAZ_38650.
- trans-3-Chloroallyl aldehyde => trans-3-Chloroacrylic acid. trans-3-Chloroallyl aldehyde + H2O <=> trans-3-Chloroacrylic acid + 2 H+ (R05237, EC 1.2.1.3). Catalysed by aldehyde dehydrogenase (NAD+): SAZ_11645, SAZ_15390, SAZ_24315, SAZ_27160.
- cis-3-Chloro-2-propene-1-ol => cis-3-Chloroallyl aldehyde. cis-3-Chloro-2-propene-1-ol + NAD+ <=> cis-3-Chloroallyl aldehyde + NADH + H+ (R05234, EC 1.1.1.1). Catalysed by S-(hydroxymethyl)glutathione dehydrogenase / alcohol dehydrogenase: SAZ_11640, SAZ_15300; alcohol dehydrogenase, propanol-preferring: SAZ_02530, SAZ_38650.
- cis-3-Chloroallyl aldehyde => cis-3-Chloroacrylic acid. cis-3-Chloroallyl aldehyde + H2O <=> cis-3-Chloroacrylic acid + 2 H+ (R05238, EC 1.2.1.3). Catalysed by aldehyde dehydrogenase (NAD+): SAZ_11645, SAZ_15390, SAZ_24315, SAZ_27160.

Compounds on the reference map, across all species:
CO2; Acetyl-CoA; Glyoxylate; Formate; Formaldehyde; Acetaldehyde; Glycolate; Oxalate; 3-Oxopropanoate; CO; Ethylene glycol; Acetylene; Dichloromethane; Ethylene; Ethylene oxide; trans-1,3-Dichloropropene; cis-1,3-Dichloropropene; trans-3-Chloro-2-propene-1-ol; cis-3-Chloro-2-propene-1-ol; trans-3-Chloroallyl aldehyde; trans-3-Chloroacrylic acid; cis-3-Chloroacrylic acid; 1,2-Dichloroethane; 2-Chloroethanol; Chloroacetaldehyde; Chloroacetic acid; Tetrachloroethene; Trichloroethene; trans-1,2-Dichloroethene; cis-1,2-Dichloroethene; Vinyl chloride; Trichloroethanol; TCE epoxide; Dichloroacetate; Trichloroacetate; Chloral; cis-3-Chloroallyl aldehyde; 1,1,1-Trichloroethane; 1,1-Dichloroethane; Chloroethane; Chloroethylene oxide; 2-Hydroxyethyl-CoM; 2-Chloro-2-hydroxyethyl-CoM

Related pathways:
- Pyruvate metabolism; Glyoxylate and dicarboxylate metabolism; Methane metabolism
